D-alanine biosynthesis in Tenacibaculum todarodis

Class: Amino-acid biosynthesis. Proteins placed by automatic annotation (unreviewed entries).

Sub-pathway: D-alanine from L-alanine
Step 1 of 1: alanine racemase (EC 5.1.1.1). Genes: LPB136_10110 (A0A1L3JKT5)
  L-alanine = D-alanine [RHEA:20249]
